Propanoate degradation in Leucobacter triazinivorans

Class: Organic acid metabolism. Proteins placed by automatic annotation (unreviewed entries).

Member: aconitate hydratase (EC 4.2.1.3). Genes: acnA (EVS81_00570, A0A4P6KBN6)
  citrate = D-threo-isocitrate [RHEA:10336]
Member: methylisocitrate lyase (EC 4.1.3.30). Genes: prpB (EVS81_02455, A0A4P6KCT6)
  (2S,3R)-3-hydroxybutane-1,2,3-tricarboxylate = pyruvate + succinate [RHEA:16809]
Member: 3-isopropylmalate dehydratase (EC 4.2.1.33). Genes: leuC (EVS81_15295, A0A4P6KHS0)
  (2R,3S)-3-isopropylmalate = (2S)-2-isopropylmalate [RHEA:32287]
